KBase model GCF_000317475.1: Cofactor and Prosthetic Group Biosynthesis
Organism: Phormidium nigroviride PCC 7112
6 reactions and 11 genes.
The model file names no subsystems; reactions are grouped by the subsystem or pathway that their identifiers have in BiGG, VMH, KEGG or MetaCyc, so a group may be only a fragment of its pathway.

reaction | equation | compartment | EC | gene rule | PMID
Biotin synthase | S-Adenosyl-L-methionine + S + Dethiobiotin -> L-Methionine + H+ + BIOT + 5'-Deoxyadenosine | cytosol | 2.8.1.6 | OSC7112_RS08575 | -
2C-methyl-D-erythritol 2,4 cyclodiphosphate dehydratase | NADH + H+ + 2-C-methyl-D-erythritol2-4-cyclodiphosphate -> H2O + NAD + 1-Hydroxy-2-methyl-2-butenyl 4-diphosphate | cytosol | - | OSC7112_RS03525 | -
thiazole phosphate synthesis | ATP + L-Tyrosine + L-Cysteine + 1-deoxy-D-xylulose5-phosphate -> H2O + CO2 + PPi + AMP + L-Alanine + 2 H+ + 4-Methyl-5--2-phosphoethyl-thiazole + 4-Hydroxy-benzylalcohol | cytosol | - | OSC7112_RS06315 and OSC7112_RS30370 and OSC7112_RS05450 and OSC7112_RS06855 and OSC7112_RS17245 and OSC7112_RS17345 and OSC7112_RS09410 and OSC7112_RS16050 | -
Cobalt-precorrin-2 C(20)-methyltransferase | S-Adenosyl-L-methionine + 2 H+ + Cobalt-precorrin 2 <-> S-Adenosyl-homocysteine + Cobalt-precorrin 3 | cytosol | 2.1.1.151 | OSC7112_RS11665 | -
4-amino-2-methyl-5-phosphomethylpyrimidine synthetase | H2O + NAD + AIR -> NADH + 2 Formate + 4 H+ + 4-Amino-5-phosphomethyl-2-methylpyrimidine | cytosol | - | - | -
S-adenosylmethione:2-demethylmenaquinone methyltransferase | S-Adenosyl-L-methionine + 2-Demethylmenaquinone 8 -> S-Adenosyl-homocysteine + H+ + Menaquinone 8 | cytosol | - | - | -